131111.13 (emmamglass/Bacterial_Pathogens_GENRE_Database): Lysine degradation
Organism: Schaalia turicensis
3 reactions and 2 genes.
The model file names no subsystems; reactions are grouped by the subsystem or pathway that their identifiers have in BiGG, VMH, KEGG or MetaCyc, so a group may be only a fragment of its pathway.
The model names genes by KEGG entries, such as soo:FBF35_05060. These are probably homologs, not this organism's own genes.

- Glutaryl-CoA + Dihydrolipoamide <=> S-Glutaryldihydrolipoamide-E + CoA + H+ in the cytosol. 2-oxoacid dehydrogenase family protein (EC 2.3.1.61), encoded by soo:FBF35_05060.
- Lipoamide + 2-Oxoadipate <=> CO2 + S-Glutaryldihydrolipoamide-E in the cytosol. 2-Oxoglutarate Dehydrogenase E1 Component, Putative / Oxoglutarate Decarboxylase, Putative / Alpha-Ketoglutaric Dehydrogenase, Putative (EC 1.2.4.2), encoded by soo:FBF35_03310.
- N6,N6,N6-Trimethyl-L-lysine + 2 Protein <=> Protein N6,N6,N6-trimethyl-L-lysine + 2 H2O in the cytosol. rxn11598 (EC 3.4.-.-), no gene assigned.